heme b biosynthesis V (aerobic) in Ascophyllum nodosum
Subsystem of 16bestgem Ascophyllum nodosum MALE, a genome-scale metabolic model of Ascophyllum nodosum. It holds 3 reactions and 12 genes.

1. Protoporphyrin ferro-lyase (PROTOHEMEFERROCHELAT-RXN)
   protoheme + 2 H+ <-> protoporphyrin IX + Fe2+  (cytosol)
   Genes: (A_nodosum_M_contig1096_20_1) or (A_nodosum_M_contig1629_26_2) or (A_nodosum_M_contig8536_1_1 and A_nodosum_M_contig1585_1_2) or (A_nodosum_M_contig604_50_2)

2. Uroporphyrinogen-III carboxy-lyase (UROGENDECARBOX-RXN)
   uroporphyrinogen-III + 4 H+ -> coproporphyrinogen III + 4 CO2  (cytosol)
   Genes: (A_nodosum_M_contig1_49_2) or (A_nodosum_M_contig515_6_1) or (A_nodosum_M_contig4_145_2) or (A_nodosum_M_contig515_11_1)

3. Coproporphyrinogen:oxygen oxidoreductase(decarboxylating) (RXN0-1461)
   coproporphyrinogen III + dioxygen + 2 H+ -> protoporphyrinogen IX + 2 CO2 + 2 H2O  (cytosol)
   Genes: (A_nodosum_M_contig178_42_1) or (A_nodosum_M_contig528_6_1) or (A_nodosum_M_contig178_42_1 and A_nodosum_M_contig528_6_1) or (A_nodosum_M_contig91_19_1)

Genes: A_nodosum_M_contig1096_20_1, A_nodosum_M_contig1629_26_2, A_nodosum_M_contig8536_1_1, A_nodosum_M_contig1585_1_2, A_nodosum_M_contig604_50_2, A_nodosum_M_contig178_42_1, A_nodosum_M_contig528_6_1, A_nodosum_M_contig91_19_1, A_nodosum_M_contig1_49_2, A_nodosum_M_contig515_6_1, A_nodosum_M_contig4_145_2, A_nodosum_M_contig515_11_1